# RNA processing > organelle machinery > post-transcriptional gene expression regulation

Organism: Arabidopsis thaliana
Source: MapMan bin assignment (PLAZA 5.0)

RNA processing > organelle machinery > post-transcriptional gene expression regulation > plastidial mRNA chaperone (RLSB/BSF) (1):
PDE338

RNA processing > organelle machinery > post-transcriptional gene expression regulation > plastidial mRNA processing factor (SOT5) (1):
EMB2279

RNA processing > organelle machinery > post-transcriptional gene expression regulation > plastidial mRNA processing factor (DG1) (1):
DG1

RNA processing > organelle machinery > post-transcriptional gene expression regulation > plastidial mRNA processing factor (CRP1) (1):
AT5G42310

RNA processing > organelle machinery > post-transcriptional gene expression regulation > plastidial mRNA processing factor (PPR10) (2):
AT5G02860, AT2G18940

RNA processing > organelle machinery > post-transcriptional gene expression regulation > plastidial transcript stability factor (HCF152) (1):
HCF152

RNA processing > organelle machinery > post-transcriptional gene expression regulation > plastidial transcript stability factor (HCF107) (1):
HCF107

RNA processing > organelle machinery > post-transcriptional gene expression regulation > plastidial RNA processing factor (PPR287) (1):
AT3G59040

RNA processing > organelle machinery > post-transcriptional gene expression regulation > mitochondrial transcript stability factor (MTSF1) (1):
- AT1G06710 (Tetratricopeptide repeat (TPR)-like superfamily protein)

RNA processing > organelle machinery > post-transcriptional gene expression regulation > plastidial rRNA processing factor (SOT1) (1):
AT5G46580

RNA processing > organelle machinery > post-transcriptional gene expression regulation > plastidial RNA processing factor (SVR7) (1):
SVR7

Identifier: 16.11.5
Parent bin: RNA processing > organelle machinery
Child terms with annotated genes: RNA processing > organelle machinery > post-transcriptional gene expression regulation > plastidial mRNA chaperone (RLSB/BSF) (1); RNA processing > organelle machinery > post-transcriptional gene expression regulation > plastidial mRNA processing factor (SOT5) (1); RNA processing > organelle machinery > post-transcriptional gene expression regulation > plastidial mRNA processing factor (DG1) (1); RNA processing > organelle machinery > post-transcriptional gene expression regulation > plastidial mRNA processing factor (CRP1) (1); RNA processing > organelle machinery > post-transcriptional gene expression regulation > plastidial mRNA processing factor (PPR10) (2); RNA processing > organelle machinery > post-transcriptional gene expression regulation > plastidial transcript stability factor (HCF152) (1); RNA processing > organelle machinery > post-transcriptional gene expression regulation > plastidial transcript stability factor (HCF107) (1); RNA processing > organelle machinery > post-transcriptional gene expression regulation > plastidial RNA processing factor (PPR287) (1); RNA processing > organelle machinery > post-transcriptional gene expression regulation > mitochondrial transcript stability factor (MTSF1) (1); RNA processing > organelle machinery > post-transcriptional gene expression regulation > plastidial rRNA processing factor (SOT1) (1); RNA processing > organelle machinery > post-transcriptional gene expression regulation > plastidial RNA processing factor (SVR7) (1)
